Carbohydrate metabolism > sucrose metabolism > translocation
Populus trichocarpa, MapMan bin assignment (PLAZA 5.0)

Identifier: 3.1.3
Parent bin: Carbohydrate metabolism > sucrose metabolism
Child terms with annotated genes: Carbohydrate metabolism > sucrose metabolism > translocation > sucrose transporter (2)

Carbohydrate metabolism > sucrose metabolism > translocation > sucrose transporter (2):
LOC7471492 LOC7459047
